Pathway: Complement and coagulation cascades - Arvicola amphibius (Eurasian water vole)
KEGG pathway aamp04610
Organism: Arvicola amphibius (Eurasian water vole) (Eukaryotes > Animals > Mammals > Rodents)
Projected from a reference pathway through KEGG orthologs, so not all of it need apply to this organism.
Class: Organismal Systems > Immune system

[Interactions and regulation (reference wiring, genes placed by orthology)]
- C3 activates Complement C3(H2O).
- The complex of Complement C3(H2O) + Cfd activates Complement C3(H2O)/Complement factor Bb.
- Complement C3(H2O)/Complement factor Bb activates C3.
- C3 activates Complement component 3b.
- Serpinc1/Serpina5 inhibits Coagulation factor IXa.
- The complex of Vwf + F8 activates Coagulation factor VIIIa.
- Serpinc1/Serping1 inhibits Coagulation factor XIa, Coagulation factor XIIa and Plasma kallikrein.
- Coagulation factor XIIa activates F11 and Klkb1.
- F11 activates Coagulation factor XIa.
- Coagulation factor XIa activates F9.
- F9 activates Coagulation factor IXa.
- Klkb1 activates Plasma kallikrein.
- Plasma kallikrein activates F12, 119824630 [KNG]/119824681 [KNG]/119824900 [KNG] and Plg.
- F12 activates Coagulation factor XIIa.
- 119824630 [KNG]/119824681 [KNG]/119824900 [KNG] activates Bradykinin.
- Bradykinin activates Bdkrb1/Bdkrb2.
- Plg activates Plasmin.
- Plasmin activates C3 and 119818482 [C5].
- C3 activates C3a anaphylatoxin.
- C3a anaphylatoxin activates C3ar1.
- 119818482 [C5] activates Complement component 5b and C5a anaphylatoxin.
- C5a anaphylatoxin activates C5ar1.
- Serping1 inhibits C1qa group (C1qa, C1qb, C1qc, C1r, C1s) and the complex of Mbl2/119827502 [MBL] + Masp1/Masp2.
- C1qa group activates 119822458 [C4]/119822524 [C4] and C2.
- 119822458 [C4]/119822524 [C4] activates Complement component 4b/Complement component 2a.
- Complement component 4b/Complement component 2a activates C3.
- C2 activates Complement component 4b/Complement component 2a.
- The complex of Mbl2/119827502 [MBL] + Masp1/Masp2 activates 119822458 [C4]/119822524 [C4] and C2.
- Cfd activates the complex of Complement C3(H2O) + Cfb.
- Tfpi inhibits Coagulation factor VIIa and Coagulation factor Xa.
- The complex of Coagulation factor Xa + Coagulation factor Va activates F2.
- F2 activates Thrombin.
- Thrombin activates Fga/Fgb/Fgg, F13a1/F13b, F2r, F2rl2/F2rl3, Cpb2, C3 and 119818482 [C5].
- F13a1/F13b activates Coagulation factor XIIIa.
- Cpb2 inhibits Plasmin.
- Fga/Fgb/Fgg activates Fibrin.
- F5 activates Coagulation factor Va.
- Serpina5 inhibits APC.
- APC inhibits Serpine1 group (Serpine1, Serpinb2, Serpina5, Serpine2).
- APC activates F2r.
- Serpine1 group inhibits Plat and Plau.
- Plau activates Plg and Plaur.
- Plat activates Plg.
- The complex of Complement component 3b + Cfd activates Complement component 3b/Complement factor Bb.
- Complement component 3b/Complement factor Bb activates C3.
- Cfd activates the complex of Complement component 3b + Cfb.
- Serpinc1/Serpina5 inhibits Coagulation factor Xa.
- The complex of Thrombin + Thbd + Procr activates Proc.
- Proc activates APC.
- The complex of APC + Pros1 inhibits Coagulation factor Va and Coagulation factor VIIIa.
- A2m inhibits Plau.
- Serping1/119818578 [SERPINA1] inhibits Plau.
- The complex of C4bpa group (C4bpa, C4bpb, Cd46, 119821696 [CD46]) + Cfi activates Complement component 4b.
- Complement component 4b/Complement component 2a/Complement component 3b activates 119818482 [C5].
- Complement component 3b/Complement factor Bb activates 119818482 [C5].
- The complex of Cfi + Cd46/119827261 [CFH]/119821696 [CD46] activates Complement component 3b.
- Complement component 3b activates Vsig4.
- Serpinc1 group (Serpinc1, Serpina5, Serpind1, Serpine2) inhibits Thrombin.
- A2m inhibits Thrombin.
- A2m inhibits Plasmin.
- Serpinf2 group (Serpinf2, Serpine2, Serping1, 119818578 [SERPINA1]) inhibits Plasmin.
- Cd59 inhibits Complement component 5b.
- Cfi activates Complement iC3b.
- Complement iC3b activates Vsig4, Cr2, Itgam/Itgb2/119824975 [ITGB2] and Itgax/Itgb2/119824975 [ITGB2].
- Complement component 3d activates Cr2.
- Clu inhibits Complement component 5b.
- Vtn inhibits the complex of C6 group (C6, C7, C8a, C8b, C8g, C9) + Complement component 5b.

[Genes]
- Cpb2 (119800387): carboxypeptidase B2 [K01300; EC 3.4.17.20]
- F2 (119814487): prothrombin isoform X1 [K01313; EC 3.4.21.5]
- Plg (119820791): plasminogen [K01315; EC 3.4.21.7]
- F9 (119804637): coagulation factor IX [K01321; EC 3.4.21.22]
- F11 (119811329): coagulation factor XI isoform X1 [K01323; EC 3.4.21.27]
- Klkb1 (119811369): plasma kallikrein [K01324; EC 3.4.21.34]
- F12 (119817505): coagulation factor XII [K01328; EC 3.4.21.38]
- C1r (119807677): complement C1r subcomponent [K01330; EC 3.4.21.41]
- C1s (119806528): complement C1s subcomponent [K01331; EC 3.4.21.42]
- C2 (119822469): complement C2 [K01332; EC 3.4.21.43]
- Cfi (119801008): complement factor I isoform X1 [K01333; EC 3.4.21.45]
- Cfd (119802884): complement factor D [K01334; EC 3.4.21.46]
- Cfb (119822468): complement factor B [K01335; EC 3.4.21.47]
- Plat (119812270): tissue-type plasminogen activator [K01343; EC 3.4.21.68]
- Proc (119815543): vitamin K-dependent protein C isoform X1 [K01344; EC 3.4.21.69]
- Plau (119800125): urokinase-type plasminogen activator [K01348; EC 3.4.21.73]
- 119824630: T-kininogen 2-like [K03898]
- 119824681: kininogen-1-like isoform X1 [K03898]
- 119824900: T-kininogen 2-like isoform X1 [K03898]
- F8 (119805008): coagulation factor VIII [K03899]
- Vwf (119808130): von Willebrand factor [K03900]
- F3 (119800966): tissue factor [K03901]
- F5 (119827971): coagulation factor V (labile factor) [K03902]
- Fga (119826316): fibrinogen alpha chain [K03903]
- Fgb (119826179): fibrinogen beta chain [K03904]
- Fgg (119826391): fibrinogen gamma chain [K03905]
- F13b (119827439): coagulation factor XIII B polypeptide [K03906]
- Thbd (119814570): thrombomodulin [K03907]
- Pros1 (119824841): protein S [K03908]
- Tfpi (119819144): tissue factor pathway inhibitor isoform X1 [K03909]
- A2m (119807132): LOW QUALITY PROTEIN: alpha-2-macroglobulin [K03910]
- Serpinc1 (119827517): antithrombin-III [K03911]
- Serpind1 (119824763): heparin cofactor 2 isoform X1 [K03912]
- Serpina5 (119819651): plasma serine protease inhibitor [K03913]
- F2r (119809677): proteinase-activated receptor 1 [K03914]
- Bdkrb1 (119818371): B1 bradykinin receptor [K03915]
- Bdkrb2 (119819935): B2 bradykinin receptor [K03916]
- F13a1 (119816969): coagulation factor XIII A1 polypeptide [K03917; EC 2.3.2.13]
- Serpine1 (119825044): plasminogen activator inhibitor 1 [K03982]
- Serpinf2 (119811162): alpha-2-antiplasmin isoform X1 [K03983]
- 119818578: alpha-1-antitrypsin-like [K03984]
- Plaur (119821849): urokinase plasminogen activator surface receptor [K03985]
- C1qa (119816950): complement C1q subcomponent subunit A [K03986]
- C1qb (119816913): complement C1q subcomponent subunit B [K03987]
- C1qc (119816840): complement C1q subcomponent subunit C [K03988]
- 119822458: complement C4 [K03989]
- 119822524: LOW QUALITY PROTEIN: complement C4-like [K03989]
- C3 (119806181): complement C3 [K03990]
- Mbl2 (119816382): mannose-binding lectin [K03991]
- 119827502: mannose-binding lectin [K03991]
- Masp1 (119824601): mannan-binding lectin serine protease 1 isoform X1 [K03992; EC 3.4.21.-]
- Masp2 (119817659): mannan-binding lectin serine protease 2 isoform X1 [K03993; EC 3.4.21.104]
- 119818482: complement C5-like [K03994]
- C6 (119810709): complement component C6 [K03995]
- C7 (119810733): complement component C7 [K03996]
- C8a (119817027): complement component C8 alpha chain [K03997]
- C8b (119817793): complement component C8 beta chain [K03998]
- C8g (119818902): complement component C8 gamma chain [K03999]
- C9 (119808702): complement component C9 [K04000]
- Serping1 (119818566): plasma protease C1 inhibitor [K04001]
- C4bpa (119827047): complement component 4 binding protein alpha [K04002]
- C4bpb (119827297): complement component 4 binding protein beta [K04003]
- 119827261: complement factor H [K04004]
- Cd55 (119827722): decay accelerating factor [K04006]
- 119821696: membrane cofactor protein-like [K04007]
- Cd46 (119827211): membrane cofactor protein [K04007]
- Cd59 (119814642): CD59 antigen [K04008]
- C3ar1 (119806954): C3a anaphylatoxin chemotactic receptor [K04009]
- C5ar1 (119821147): C5a anaphylatoxin chemotactic receptor 1 isoform X1 [K04010]
- Cr2 (119827208): complement receptor type 2 [K04012]
- F2rl2 (119808772): coagulation factor II (thrombin) receptor-like 2 [K04235]
- F2rl3 (119811068): coagulation factor II (thrombin) receptor-like 3 [K04236]
- Vtn (119813249): vitronectin [K06251]
- Itgam (119826789): LOW QUALITY PROTEIN: integrin alpha-M [K06461]
- Itgax (119813749): integrin alpha X [K06462]
- Itgb2 (119823937): integrin beta 2 [K06464]
- 119824975: integrin beta 2 [K06464]
- Procr (119815830): protein C receptor, endothelial (EPCR) [K06557]
- Serpine2 (119821087): glia-derived nexin [K16643]
- Clu (119800164): clusterin [K17252]
- Serpinb2 (119828128): plasminogen activator inhibitor 2 [K19821]
- Vsig4 (119805335): V-set and immunoglobulin domain-containing protein 4 [K19822]
- Adtrp (119817608): androgen-dependent TFPI-regulating protein [K29010]
